A KEGG organism pathway
Organism: Sphingomonas sanguinis (Prokaryotes > Bacteria > Alphaproteobacteria > Sphingomonas)
Projected from a reference pathway through KEGG orthologs, so not all of it need apply to this organism.

## Reactions
- Ubiquinone + NADH + H+ => Ubiquinol + NAD+. Ubiquinone + NADH + H+ + 4 H+ <=> Ubiquinol + NAD+ + 4 H+ (R11945, EC 7.1.1.2). Catalysed by NADH-quinone oxidoreductase subunit A: ndhC (KV697_04185).

## Other genes on the map
- KV697_04180: NADH-quinone oxidoreductase subunit
- KV697_04175: NADH-quinone oxidoreductase subunit

This pathway is Oxidative phosphorylation - Sphingomonas sanguinis.
KEGG pathway ssag00190
Class: Metabolism > Energy metabolism

## Modules complete in this genome
- Cytochrome bd ubiquinol oxidase (M00153)
- NADH:quinone oxidoreductase, prokaryotes (M00144)
- Succinate dehydrogenase, prokaryotes (M00149)
- Cytochrome bc1 complex respiratory unit (M00151)
- Cytochrome c oxidase, prokaryotes (M00155)
- Cytochrome o ubiquinol oxidase (M00417)
- F-type ATPase, prokaryotes and chloroplasts (M00157)
